Taurine and hypotaurine metabolism - Pectobacterium polaris
KEGG pathway ppoa00430
Organism: Pectobacterium polaris (Prokaryotes > Bacteria > Enterobacteria > Pectobacterium)
The steps and any description are KEGG's general ones. This genome's genes are matched to them by orthology.
Only part of this genome's gene assignments is listed here.
Class: Metabolism > Metabolism of other amino acids

## Phosphate acetyltransferase-acetate kinase pathway, acetyl-CoA => acetate (module M00579, complete in this genome)
Step 1: Acetyl-CoA <=> Acetyl phosphate. Acetyl-CoA + Orthophosphate <=> CoA + Acetyl phosphate (R00230, EC 2.3.1.8). Catalysed by phosphate acetyltransferase: BJK05_09135.
Step 2: Acetyl phosphate <=> Acetate. ATP + Acetate <=> ADP + Acetyl phosphate (R00315, EC 2.7.2.1). Catalysed by acetate kinase: BJK05_09130.

## Further reactions
- Taurine => 5-L-Glutamyl-taurine. (5-L-Glutamyl)-peptide + Taurine <=> Peptide + 5-L-Glutamyl-taurine (R01687, EC 2.3.2.2). Catalysed by gamma-glutamyltranspeptidase / glutathione hydrolase: BJK05_15840.

## Modules complete in this genome
- Phosphate acetyltransferase-acetate kinase pathway, acetyl-CoA => acetate (M00579)
